5-phospho-alpha-D-ribose 1-diphosphate biosynthesis in Physeter macrocephalus

Class: Metabolic intermediate biosynthesis. Proteins placed by automatic annotation (unreviewed entries).

Sub-pathway: 5-phospho-alpha-D-ribose 1-diphosphate from D-ribose 5-phosphate (route I)
Step 1 of 1: ribose-phosphate diphosphokinase (EC 2.7.6.1). Genes: PRPS2 (A0A2Y9FIJ0)
  D-ribose 5-phosphate + ATP = 5-phospho-alpha-D-ribose 1-diphosphate + AMP + H(+) [RHEA:15609]

Not placed at a step:
Other members. Genes: PRPS1 (A0A2Y9EFD4)
